Methylamine degradation in Brevibacillus fortis

Class: One-carbon metabolism. Proteins placed by automatic annotation (unreviewed entries).

Other members. Genes: C7R93_14150 (A0A2P7V7G1)
